Pathway: D-Amino acid metabolism - Propioniciclava sp. MC1595
KEGG pathway brt00470
Organism: Propioniciclava sp. MC1595 (Prokaryotes > Bacteria > Actinomycetota > Propioniciclava)
Derived from the reference map by orthology, which does not show that the pathway is active here.
Class: Metabolism > Metabolism of other amino acids

Reactions:
- L-Arginine <=> D-Arginine (R00567, EC 5.1.1.10). Catalysed by amino-acid racemase: J4N02_01590.
- L-Alanine <=> D-Alanine (R00401, EC 5.1.1.1). Catalysed by alanine racemase: alr (J4N02_01535), alr (J4N02_14820).
- D-Alanine => D-Alanyl-D-alanine. ATP + 2 D-Alanine <=> ADP + Orthophosphate + D-Alanyl-D-alanine (R01150, EC 6.3.2.4). Catalysed by D-alanine-D-alanine ligase: J4N02_07465, J4N02_16570.
- L-Glutamine <=> D-Glutamine (R00579, EC 5.1.1.10). Catalysed by amino-acid racemase: J4N02_01590.
- D-Glutamine => D-Glutamate. D-Glutamine + H2O <=> D-Glutamate + Ammonia (R01579, EC 3.5.1.2). Catalysed by glutaminase: glsA (J4N02_11050), glsA (J4N02_15825); phosphoribosylformylglycinamidine synthase subunit PurQ / glutaminase: J4N02_04465.
- D-Glutamate => UDP-N-acetylmuramoyl-L-alanyl-D-glutamate. ATP + UDP-N-acetylmuramoyl-L-alanine + D-Glutamate <=> ADP + Orthophosphate + UDP-N-acetylmuramoyl-L-alanyl-D-glutamate (R02783, EC 6.3.2.9). Catalysed by UDP-N-acetylmuramoylalanine--D-glutamate ligase: J4N02_05615.
- L-Glutamate <=> D-Glutamate (R00260, EC 5.1.1.3). Catalysed by glutamate racemase: J4N02_11475.
- L-Serine <=> D-Serine (R00589, EC 5.1.1.10). Catalysed by amino-acid racemase: J4N02_01590.
- L-Ornithine <=> D-Ornithine (R00672, EC 5.1.1.10). Catalysed by amino-acid racemase: J4N02_01590.
- L-Cysteine <=> D-Cysteine (R00903, EC 5.1.1.10). Catalysed by amino-acid racemase: J4N02_01590.
- LL-2,6-Diaminoheptanedioate <=> meso-2,6-Diaminoheptanedioate (R02735, EC 5.1.1.7). Catalysed by diaminopimelate epimerase: J4N02_07575.
- meso-2,6-Diaminoheptanedioate => L-Lysine. meso-2,6-Diaminoheptanedioate <=> L-Lysine + CO2 (R00451, EC 4.1.1.20). Catalysed by diaminopimelate decarboxylase: J4N02_05210, lysA (J4N02_09205).
- L-Lysine <=> D-Lysine (R00460, EC 5.1.1.10). Catalysed by amino-acid racemase: J4N02_01590.
